One subsystem of ecModel (Yeast-Species-GEMs, ec_Kluyveromyces_lactis_GEM), a genome-scale metabolic model of Kluyveromyces lactis: 16 reactions and 11 genes.

1. alcohol dehydrogenase (glycerol, NADP), EC 1.1.1.-, 1.1.1.21
   D-glyceraldehyde + H+ + NADPH => glycerol + NADP(+)  (cytoplasm)
   Genes: YPR1 or GRE3

2. aldehyde dehydrogenase (2-methylbutanol, NADP), EC 1.1.1.-, 1.1.1.2
   2-methylbutanal + H+ + NADPH => 2-methylbutanol + NADP(+)  (cytoplasm)
   Genes: KLLA0_E19889g or YPR1 or ADH6

3. aldehyde dehydrogenase (2-phenylethanol, NADP), EC 1.1.1.2
   H+ + NADPH + phenylacetaldehyde => 2-phenylethanol + NADP(+)  (cytoplasm)
   Genes: KLLA0_E19889g or ADH6

4. aldehyde dehydrogenase (isoamyl alcohol, NADP), EC 1.1.1.2
   3-methylbutanal + H+ + NADPH => isoamylol + NADP(+)  (cytoplasm)
   Genes: KLLA0_E19889g or ADH6

5. aldehyde dehydrogenase (isobutyl alcohol, NADP), EC 1.1.1.2
   H+ + isobutyraldehyde + NADPH => isobutanol + NADP(+)  (cytoplasm)
   Genes: KLLA0_E19889g or ADH6

6. arabinose reductase, EC 1.1.1.-, 1.1.1.21
   H+ + L-arabinose + NADPH => L-arabinitol + NADP(+)  (cytoplasm)
   Genes: GRE3

7. D-sorbitol dehydrogenase (D-fructose producing), EC 1.1.1.14
   D-glucitol + NAD => D-fructose + H+ + NADH  (cytoplasm)
   Genes: SOR2 or SOR1

8. L-lactaldehyde:NADP+ 1-oxidoreductase, EC 1.1.1.-, 1.1.1.21, 1.1.1.265, 1.1.1.283
   H+ + methylglyoxal + NADPH => (S)-lactaldehyde + NADP(+)  (cytoplasm)
   Genes: GRE3 or GRE2

9. L-sorbitol dehydrogenase (L-sorbose-producing), EC 1.1.1.14
   L-glucitol + NAD => H+ + L-sorbose + NADH  (cytoplasm)
   Genes: SOR1

10. xylose reductase, EC 1.1.1.-, 1.1.1.21
   D-xylose + H+ + NADPH => NADP(+) + xylitol  (cytoplasm)
   Genes: GRE3

11. xylitol dehydrogenase (D-xyulose-forming), EC 1.1.1.9
   NAD + xylitol => D-xylulose + H+ + NADH  (cytoplasm)
   Genes: XYL2

12. xylulokinase, EC 2.7.1.17
   ATP + D-xylulose => ADP + D-xylulose 5-phosphate + H+  (cytoplasm)
   Genes: XKS1

13. ribulose 5-phosphate 3-epimerase (reversible) (No1)
   D-xylulose 5-phosphate + 2.1368e-07 prot_Q6CN60 => D-ribulose 5-phosphate  (cytoplasm)
   Genes: RPE1

14. ribulose 5-phosphate 3-epimerase (No1)
   D-ribulose 5-phosphate + 2.1368e-07 prot_Q6CN60 => D-xylulose 5-phosphate  (cytoplasm)
   Genes: RPE1

15. UTP-glucose-1-phosphate uridylyltransferase (No1)
   D-glucose 1-phosphate + H+ + UTP + 2.9728e-06 prot_Q6CIL7 => diphosphate + UDP-D-glucose  (cytoplasm)
   Genes: KLLA0_F25652g

16. UTP-glucose-1-phosphate uridylyltransferase (reversible) (No1)
   diphosphate + UDP-D-glucose + 4.3745e-05 prot_Q6CIL7 => D-glucose 1-phosphate + H+ + UTP  (cytoplasm)
   Genes: KLLA0_F25652g

Genes: YPR1, GRE3, KLLA0_E19889g, ADH6, SOR2, SOR1, GRE2, XYL2, XKS1, RPE1, KLLA0_F25652g

Subsystem: Pentose and glucuronate interconversions